Organism: Capsicum annuum
Source: MapMan bin assignment (PLAZA 5.0)

Transcriptional regulator (1):
CAN.G458.17

Transcriptional key regulator (1):
CAN.G492.56

Acyl-CoA synthetase (1):
CAN.G206.215

Fatty acyl-CoA reductase (2):
CAN.G8.4, CAN.G128.55

Hydroxyalkyl alpha-pyrone synthase (2):
CAN.G899.30, CAN.G588.19

Tetraketide alpha-pyrone reductase (2):
CAN.G100.31, CAN.G419.15

Medium-chain fatty acid hydroxylase (1):
CAN.G537.2

Long-chain fatty acid hydroxylase (1):
CAN.G38.16

MapMan bin: Cell wall organisation > sporopollenin > biosynthesis
Identifier: 21.8.1
Parent bin: Cell wall organisation > sporopollenin
Child terms with annotated genes: Cell wall organisation > sporopollenin > biosynthesis > transcriptional regulator (MS1) (1); Cell wall organisation > sporopollenin > biosynthesis > transcriptional key regulator (MS188) (1); Cell wall organisation > sporopollenin > biosynthesis > acyl-CoA synthetase (ACS5) (1); Cell wall organisation > sporopollenin > biosynthesis > fatty acyl-CoA reductase (MS2) (2); Cell wall organisation > sporopollenin > biosynthesis > hydroxyalkyl alpha-pyrone synthase (2); Cell wall organisation > sporopollenin > biosynthesis > tetraketide alpha-pyrone reductase (TKPR) (2); Cell wall organisation > sporopollenin > biosynthesis > medium-chain fatty acid hydroxylase (DEX2) (1); Cell wall organisation > sporopollenin > biosynthesis > long-chain fatty acid hydroxylase (1)
